Protein translocation > endoplasmic reticulum > co-translational insertion system > SRP (signal recognition particle) complex > component SRP19
Chenopodium quinoa, MapMan bin assignment (PLAZA 5.0)

Identifier: 23.3.1.1.1
Parent bin: Protein translocation > endoplasmic reticulum > co-translational insertion system > SRP (signal recognition particle) complex

Genes assigned to this bin (2):
- LOC110738615 (signal recognition particle 19 kDa protein-like)
- LOC110717524 (signal recognition particle 19 kDa protein-like)
